Glycerol degradation via glycerol kinase pathway in Thiothrix eikelboomii

Class: Polyol metabolism. Proteins placed by automatic annotation (unreviewed entries).

Sub-pathway: sn-glycerol 3-phosphate from glycerol
Step 1 of 1: glycerol kinase (EC 2.7.1.30). Genes: glpK (SAMN02745130_01675, A0A1T4WIU0)
  glycerol + ATP = sn-glycerol 3-phosphate + ADP + H(+) [RHEA:21644]
